A KEGG organism pathway
Organism: Defluviitoga tunisiensis (Prokaryotes > Bacteria > Thermotogota > Defluviitoga)
Genes are placed on KEGG's reference pathway by orthology. The organism may not use every step.

[Reactions]
- Enzyme N6-(dihydrolipoyl)lysine => Enzyme N6-(lipoyl)lysine. Enzyme N6-(dihydrolipoyl)lysine + NAD+ <=> Enzyme N6-(lipoyl)lysine + NADH + H+ (R07618, EC 1.8.1.4). Catalysed by dihydrolipoyl dehydrogenase: DTL3_0584.
- (2R,5S)-2,5-Diaminohexanoate <=> 2-Amino-5-oxohexanoate. (2R,5S)-2,5-Diaminohexanoate + H2O + NAD+ <=> 2-Amino-5-oxohexanoate + Ammonia + NADH + H+ (R04687, EC 1.4.1.12). Catalysed by 2,4-diaminopentanoate dehydrogenase: DTL3_0759.
- (2R,5S)-2,5-Diaminohexanoate <=> 2-Amino-5-oxohexanoate. (2R,5S)-2,5-Diaminohexanoate + H2O + NADP+ <=> 2-Amino-5-oxohexanoate + Ammonia + NADPH + H+ (R04688, EC 1.4.1.12). Catalysed by 2,4-diaminopentanoate dehydrogenase: DTL3_0759.

The pathway described above: Lysine degradation - Defluviitoga tunisiensis
KEGG pathway dtn00310
Class: Metabolism > Amino acid metabolism
